Virion - Ebolavirus, Lyssavirus and Morbillivirus - Ceratosolen solmsi marchali (fig wasp)
KEGG pathway csol03265
Organism: Ceratosolen solmsi marchali (fig wasp) (Eukaryotes > Animals > Insects > Hymenoptera)
Projected from a reference pathway through KEGG orthologs, so not all of it need apply to this organism.
Class: Genetic Information Processing > Information processing in viruses

Genes
* Npc1a (105365619): LOW QUALITY PROTEIN: Niemann-Pick C1 protein-like [K12385]
* 105367629: Niemann-Pick C1 protein-like [K12385]
* 105364050: patched domain-containing protein 3-like [K12385]
* Fas2 (105363218): fasciclin-2 [K06491]
